L-serine biosynthesis in Hymenobacter lutimineralis

Class: Amino-acid biosynthesis. Proteins placed by automatic annotation (unreviewed entries).

Sub-pathway: L-serine from 3-phospho-D-glycerate
Step 1 of 3: phosphoglycerate dehydrogenase (EC 1.1.1.95); 2-oxoglutarate reductase (EC 1.1.1.399). Genes: serA (FY528_19875, A0A5D6USK7)
  (2R)-3-phosphoglycerate + NAD(+) = 3-phosphooxypyruvate + NADH + H(+) [RHEA:12641]
  (R)-2-hydroxyglutarate + NAD(+) = 2-oxoglutarate + NADH + H(+) [RHEA:49612]
Step 2 of 3: phosphoserine transaminase (EC 2.6.1.52). Genes: FY528_14045 (A0A5D6UZN2)
  O-phospho-L-serine + 2-oxoglutarate = 3-phosphooxypyruvate + L-glutamate [RHEA:14329]
  4-(phosphooxy)-L-threonine + 2-oxoglutarate = (R)-3-hydroxy-2-oxo-4-phosphooxybutanoate + L-glutamate [RHEA:16573]
